Glycosphingolipid biosynthesis - lacto and neolacto series - Cimex lectularius (bed bug)
KEGG pathway clec00601
Organism: Cimex lectularius (bed bug) (Eukaryotes > Animals > Insects > other Insecta)
Genes are placed on KEGG's reference pathway by orthology. The organism may not use every step.
Class: Metabolism > Glycan biosynthesis and metabolism

Reactions
- Lc3Cer => Lc4Cer. UDP-D-galactose + Lc3Cer <=> UDP + Lc4Cer (R06006, EC 2.4.1.86). Catalysed by beta-1,3-galactosyltransferase 1: 106673665.
- Paragloboside => IV4Gala-nLc4-Cer. UDP-D-galactose + Paragloboside <=> UDP + IV4Gala-nLc4-Cer (R11375, EC 2.4.1.228). Catalysed by lactosylceramide 4-alpha-galactosyltransferase: 106661801, 106667625.
